wogonin metabolism

Organism: Zea mays M37W
Source: MaizeGDB_E2P2_M37W E2P2 pathway table (computationally predicted pathway/genome database)

Identifier: PWY-7213
Pathway class: Flavone Biosynthesis
Evidence in the reference record: computational

Summary (from the reference record of this pathway):
Scutellaria baicalensis (Baikal skullcap), a species of the Lamiacea family, belongs to the 50 most important medicinal herbs used in traditional Chinese medicine. Especially the roots of this plant are rich on flavones which are characteristic tracer compounds in Scutellaria plants. The flavone aglycones and glucuronide baicalin, baicalein (see baicalein metabolism), wogonin 7-O-β-D-glucuronate and wogonin are the most extensively studied flavones from Scutellaria and have shown interesting pharmacological properties [PMID 20708926]. Wogonin has been shown its antitumor properties by inducing apoptosis in malignant cells [PMID 23371323], inhibits the hydrogen peroxide induced vascular permeability which may have therapeutic potential for treating breast cancer [PMID 23246481], showed neuro-protective properties in human neural stem cells [PMID 23063682] and has been successfully tested as agent against ocular diseases [PMID 22928823]. The metabolism of wogonin comprises 7-O-glucurosylation [PMID 10724177], deglucuronidation, [PMID 8593473], [PMID 10858442] and 7-O-glucosylation [PMID 10872235] reactions. In contrary to baicalein the 8-methylated flavone wogonin is not an accepted substrate for cell wall peroxidases and therefore not involved in the detoxification of hydrogen peroxide (see baicalein degradation (hydrogen peroxide detoxification)).

Reaction steps:
1. UDP-α-D-glucuronate + wogonin => UDP + wogonin 7-O-β-D-glucuronate + H+ (EC 2.4.1.253; RXN-14060)
   enzyme: baicalein 7-O-glucuronosyltransferase, encoded by Zm00032ab067580
   follows step 2
2. wogonin 7-O-β-D-glucuronate + H2O => wogonin + D-glucopyranuronate (EC 3.2.1.167; RXN-14062)
   no enzyme is linked to this step in the database
3. wogonin + UDP-α-D-glucose => wogonin 7-O-β-D-glucoside + UDP + H+ (EC 2.4.1; RXN-14239)
   no enzyme is linked to this step in the database

Genes (1): Zm00032ab067580
